IMP biosynthesis via de novo pathway in Mycolicibacterium vulneris

Class: Purine metabolism. Proteins placed by automatic annotation (unreviewed entries).

Sub-pathway: IMP from 5-formamido-1-(5-phospho-D-ribosyl)imidazole-4-carboxamide
Step 1 of 1: IMP cyclohydrolase (EC 3.5.4.10); phosphoribosylaminoimidazolecarboxamide formyltransferase (EC 2.1.2.3). Genes: purH (B8W69_10500, A0A1X2L4F1)
  IMP + H2O = 5-formamido-1-(5-phospho-D-ribosyl)imidazole-4-carboxamide [RHEA:18445]
  (6R)-10-formyltetrahydrofolate + 5-amino-1-(5-phospho-beta-D-ribosyl)imidazole-4-carboxamide = 5-formamido-1-(5-phospho-D-ribosyl)imidazole-4-carboxamide + (6S)-5,6,7,8-tetrahydrofolate [RHEA:22192]

Sub-pathway: N(1)-(5-phospho-D-ribosyl)glycinamide from 5-phospho-alpha-D-ribose 1-diphosphate
Step 1 of 2: amidophosphoribosyltransferase (EC 2.4.2.14). Genes: purF (B8W69_05455, A0A1X2LBC7)
  5-phospho-beta-D-ribosylamine + L-glutamate + diphosphate = 5-phospho-alpha-D-ribose 1-diphosphate + L-glutamine + H2O [RHEA:14905]
Step 2 of 2: phosphoribosylamine--glycine ligase (EC 6.3.4.13). Genes: purD (B8W69_05655, A0A1X2LBD0)
  5-phospho-beta-D-ribosylamine + glycine + ATP = N(1)-(5-phospho-beta-D-ribosyl)glycinamide + ADP + phosphate + H(+) [RHEA:17453]

Sub-pathway: N(2)-formyl-N(1)-(5-phospho-D-ribosyl)glycinamide from N(1)-(5-phospho-D-ribosyl)glycinamide (10-formyl THF route)
Step 1 of 1: phosphoribosylglycinamide formyltransferase 1 (EC 2.1.2.2). Genes: purN (B8W69_10495, A0A1X2L481)
  N(1)-(5-phospho-beta-D-ribosyl)glycinamide + (6R)-10-formyltetrahydrofolate = N(2)-formyl-N(1)-(5-phospho-beta-D-ribosyl)glycinamide + (6S)-5,6,7,8-tetrahydrofolate + H(+) [RHEA:15053]

Sub-pathway: 5-amino-1-(5-phospho-D-ribosyl)imidazole from N(2)-formyl-N(1)-(5-phospho-D-ribosyl)glycinamide
Step 1 of 2: phosphoribosylformylglycinamidine synthase (EC 6.3.5.3). Genes: purL (B8W69_05470, A0A1X2LBA4), purS (B8W69_05565, A0A1X2LBF6)
  N(2)-formyl-N(1)-(5-phospho-beta-D-ribosyl)glycinamide + L-glutamine + ATP + H2O = 2-formamido-N(1)-(5-O-phospho-beta-D-ribosyl)acetamidine + L-glutamate + ADP + phosphate + H(+) [RHEA:17129]
Step 1 of 2: phosphoribosylformylglycinamidine synthase (EC 6.3.5.3); glutaminase (EC 3.5.1.2). Genes: purQ (B8W69_05560, A0A1X2LCT2)
  N(2)-formyl-N(1)-(5-phospho-beta-D-ribosyl)glycinamide + L-glutamine + ATP + H2O = 2-formamido-N(1)-(5-O-phospho-beta-D-ribosyl)acetamidine + L-glutamate + ADP + phosphate + H(+) [RHEA:17129]
  L-glutamine + H2O = L-glutamate + NH4(+) [RHEA:15889]
Step 2 of 2: phosphoribosylformylglycinamidine cyclo-ligase (EC 6.3.3.1). Genes: purM (B8W69_05450, A0A1X2LBG2)
  2-formamido-N(1)-(5-O-phospho-beta-D-ribosyl)acetamidine + ATP = 5-amino-1-(5-phospho-beta-D-ribosyl)imidazole + ADP + phosphate + H(+) [RHEA:23032]

Sub-pathway: 5-amino-1-(5-phospho-D-ribosyl)imidazole-4-carboxylate from 5-amino-1-(5-phospho-D-ribosyl)imidazole (N5-CAIR route)
Step 1 of 2: 5-(carboxyamino)imidazole ribonucleotide synthase (EC 6.3.4.18). Genes: purK (B8W69_13455, A0A1X2L118)
  5-amino-1-(5-phospho-beta-D-ribosyl)imidazole + hydrogencarbonate + ATP = 5-carboxyamino-1-(5-phospho-D-ribosyl)imidazole + ADP + phosphate + 2 H(+) [RHEA:19317]
Step 2 of 2: 5-(carboxyamino)imidazole ribonucleotide mutase (EC 5.4.99.18). Genes: purE (B8W69_13460, A0A1X2L136)
  5-carboxyamino-1-(5-phospho-D-ribosyl)imidazole + H(+) = 5-amino-1-(5-phospho-D-ribosyl)imidazole-4-carboxylate [RHEA:13193]

Sub-pathway: 5-amino-1-(5-phospho-D-ribosyl)imidazole-4-carboxamide from 5-amino-1-(5-phospho-D-ribosyl)imidazole-4-carboxylate
Step 1 of 2: phosphoribosylaminoimidazolesuccinocarboxamide synthase (EC 6.3.2.6). Genes: purC (B8W69_05610, A0A1X2LBG0)
  5-amino-1-(5-phospho-D-ribosyl)imidazole-4-carboxylate + L-aspartate + ATP = (2S)-2-[5-amino-1-(5-phospho-beta-D-ribosyl)imidazole-4-carboxamido]succinate + ADP + phosphate + 2 H(+) [RHEA:22628]
Step 2 of 2: adenylosuccinate lyase (EC 4.3.2.2). Genes: B8W69_05630 (A0A1X2LBL9)
  (2S)-2-[5-amino-1-(5-phospho-beta-D-ribosyl)imidazole-4-carboxamido]succinate = 5-amino-1-(5-phospho-beta-D-ribosyl)imidazole-4-carboxamide + fumarate [RHEA:23920]
  N(6)-(1,2-dicarboxyethyl)-AMP = fumarate + AMP [RHEA:16853]
